MapMan bin: External stimuli response > symbiont > symbiosis signalling pathway > ubiquitin E3 ligase (CERBERUS/LIN)
Species: Tripterygium wilfordii
Database: MapMan bin assignment (PLAZA 5.0)
Identifier: 26.10.1.9
Parent bin: External stimuli response > symbiont > symbiosis signalling pathway

Genes assigned to this bin (2):
- TWI34G1374
- TWI56G0789
